Pathway: Caprolactam degradation - Aeromicrobium wangtongii
KEGG pathway awn00930
Organism: Aeromicrobium wangtongii (Prokaryotes > Bacteria > Actinomycetota > Aeromicrobium)
Projected from a reference pathway through KEGG orthologs, so not all of it need apply to this organism.
Class: Metabolism > Xenobiotics biodegradation and metabolism

Reactions
epsilon-Caprolactone => 6-Hydroxyhexanoic acid. epsilon-Caprolactone + H2O <=> 6-Hydroxyhexanoic acid (R03751, EC 3.1.1.83). Catalysed by epsilon-lactone hydrolase: NQV15_03920.
5-Carboxy-2-pentenoyl-CoA => (3S)-3-Hydroxyadipyl-CoA. 5-Carboxy-2-pentenoyl-CoA + H2O <=> (3S)-3-Hydroxyadipyl-CoA (R06942, EC 4.2.1.17). Catalysed by enoyl-CoA hydratase: NQV15_00260, NQV15_12965; 3-hydroxyacyl-CoA dehydrogenase / enoyl-CoA hydratase / 3-hydroxybutyryl-CoA epimerase: NQV15_17690.
(3S)-3-Hydroxyadipyl-CoA => 3-Oxoadipyl-CoA. (3S)-3-Hydroxyadipyl-CoA + NAD+ <=> 3-Oxoadipyl-CoA + NADH + H+ (R06941, EC 1.1.1.35). Catalysed by 3-hydroxyacyl-CoA dehydrogenase / enoyl-CoA hydratase / 3-hydroxybutyryl-CoA epimerase: NQV15_17690.
